# Protein homeostasis > autophagy > phagophore expansion > membrane shuttling

Organism: Cucumis sativus
Source: MapMan bin assignment (MapMan store resource 536)

Protein homeostasis > autophagy > phagophore expansion > membrane shuttling > ATG9-2-18 membrane-recruiting complex (9):
- csav3_1g039320
- csav3_2g007770
- csav3_3g018540
- csav3_3g022520
- csav3_3g022880
- csav3_5g039250
- csav3_7g028450
- csav3_7g029030
- csav3_ung229020

Protein homeostasis > autophagy > phagophore expansion > membrane shuttling > ATG9-transport factor (ATG27) (1):
csav3_5g010530

Identifier: 19.3.3.5
Parent bin: Protein homeostasis > autophagy > phagophore expansion
Child terms with annotated genes: Protein homeostasis > autophagy > phagophore expansion > membrane shuttling > ATG9-2-18 membrane-recruiting complex (9); Protein homeostasis > autophagy > phagophore expansion > membrane shuttling > ATG9-transport factor (ATG27) (1)
